Styrene degradation - Aquimarina muelleri
KEGG pathway amue00643
Organism: Aquimarina muelleri (Prokaryotes > Bacteria > Bacteroidota > Aquimarina)
Derived from the reference map by orthology, which does not show that the pathway is active here.
Only part of this genome's gene assignments is listed here.
Class: Metabolism > Xenobiotics biodegradation and metabolism

[Reactions]
- 4-Fumarylacetoacetate => Fumarate + Acetoacetate. Acetoacetate + Fumarate <=> 4-Fumarylacetoacetate + H2O (R01364, EC 3.7.1.2). Catalysed by fumarylacetoacetase: fahA (ACSTS3_03170).
